Organism: Weissella koreensis KACC 15510, genome GCF_000219805.1 (Bacilli); 8 of 18 orthologous groups of one pathway present.

- GpsA, Glycerol-3-phosphate dehydrogenase (COG0240; EC 1.1.1.94): WKK_RS05265 (WP_013989691.1, 339 aa)
- PksG, 3-hydroxy-3-methylglutaryl CoA synthase (COG3425; EC 2.3.3.10): WKK_RS05900 (WP_013989761.1, 387 aa)
- HMG1, Hydroxymethylglutaryl-CoA reductase (COG1257; EC 1.1.1.34): WKK_RS03860 (WP_013989532.1, 417 aa)
- ERG12, Mevalonate kinase (COG1577; EC 2.7.1.36): WKK_RS06385 (WP_006845276.1, 360 aa), WKK_RS06395 (WP_006845278.1, 311 aa)
- MVD1, Mevalonate pyrophosphate decarboxylase (COG3407; EC 4.1.1.33): WKK_RS06390 (WP_013989814.1, 330 aa)
- LldD, Isopentenyl-diphosphate delta-isomerase (COG1304; EC 5.3.3.2): WKK_RS06380 (WP_006845275.1, 347 aa)
- IspA, Geranylgeranyl pyrophosphate synthase (COG0142; EC 2.5.1.10): WKK_RS01540 (WP_013989230.1, 286 aa)
- IspE, 4-diphosphocytidyl-2-C-methyl-D-erythritol 2-phosphate synthase (COG1947; EC 2.7.1.148): WKK_RS04825 (WP_013989642.1, 285 aa)
Not found in this genome: GlpA (COG0578), DAK1 (COG2376), GldA (COG0371), ERG8 (COG3890), Idi (COG1443), Dxr (COG0743), IspD (COG1211), IspF (COG0245), IspG (COG0821), IspH (COG0761)

Pathway or system: Isoprenoid biosynthesis.
